One subsystem of EMBL GEMs Jeotgalibaca dankookensis EX 07, a genome-scale metabolic model of Jeotgalibaca dankookensis EX 07: 3 reactions and 2 genes.
The model file names no subsystems; reactions are grouped by the subsystem or pathway that their identifiers have in BiGG, VMH, KEGG or MetaCyc, so a group may be only a fragment of its pathway.

- ATP + Bicarbonate + Pyruvate => ADP + H+ + Oxaloacetate + Phosphate in the cytosol. Pyruvate carboxylase (EC 6.4.1.1), encoded by WP_062472250.1.
- NAD+ + Dihydrolipoamide => H+ + NADH + Lipoamide in the cytosol. Pyruvate dehydrogenase (dihydrolipoamide dehydrogenase) reversible (EC 1.8.1.4), encoded by WP_062467673.1.
- 2-Oxoglutarate + H+ + Lipoamide <=> CO2 + S Succinyldihydrolipoamide in the cytosol. Oxoglutarate dehydrogenase (lipoamide) (EC 1.2.4.2), no gene assigned.

Genes: WP_062472250.1, WP_062467673.1

Subsystem: TCA cycle